Nucleosome assembly

Organism: Gallus gallus
Source: Reactome R-GGA-774815; GO: nucleosome assembly (GO:0006334)

Inferred computationally, by protein orthology, from the curated human pathway; names of forms and residue numbers follow that pathway's proteins.

Parent pathway: Chromosome Maintenance
Sub-pathways:
- Deposition of new CENPA-containing nucleosomes at the centromere

Members (sub-pathways included) (36): A0A8V0YLZ9, CENPC, CENPH, CENPI, CENPK, CENPL, CENPM, CENPN, CENPO, CENPP, CENPQ, CENPS, CENPT, CENPU, CENPW, H2A-IX, H2AC32, H2AX, H2B-I, H2B-V, H2B-VII, H2B-VIII, H2BK1, H4-I, HIST1H2B5L, HJURP, ITGB3BP, KNL1, MIS18A, MIS18BP1, NPM1, OIP5, RBBP4, RSF1, RUVBL1, SMARCA5